# Arginine biosynthesis - Ottowia testudinis
KEGG pathway otd00220
Organism: Ottowia testudinis (Prokaryotes > Bacteria > Betaproteobacteria > Ottowia)
Genes are placed on KEGG's reference pathway by orthology. The organism may not use every step.
Class: Metabolism > Amino acid metabolism

[Ornithine biosynthesis, glutamate => ornithine (module M00028, complete in this genome)]
Step 1: L-Glutamate => N-Acetyl-L-glutamate. Acetyl-CoA + L-Glutamate <=> CoA + N-Acetyl-L-glutamate (R00259, EC 2.3.1.1). Catalysed by glutamate N-acetyltransferase / amino-acid N-acetyltransferase: argJ (J1M35_04125); amino-acid N-acetyltransferase: argA (J1M35_11405).
Step 2: N-Acetyl-L-glutamate => N-Acetyl-L-glutamate 5-phosphate. ATP + N-Acetyl-L-glutamate <=> ADP + N-Acetyl-L-glutamate 5-phosphate (R02649, EC 2.7.2.8). Catalysed by acetylglutamate kinase: argB (J1M35_18680).
Step 3: N-Acetyl-L-glutamate 5-phosphate => N-Acetyl-L-glutamate 5-semialdehyde. N-Acetyl-L-glutamate 5-semialdehyde + Orthophosphate + NADP+ <=> N-Acetyl-L-glutamate 5-phosphate + NADPH + H+ (R03443, EC 1.2.1.38). Catalysed by N-acetyl-gamma-glutamyl-phosphate reductase: argC (J1M35_01190).
Step 4: N-Acetyl-L-glutamate 5-semialdehyde => N-Acetylornithine. N-Acetylornithine + 2-Oxoglutarate <=> N-Acetyl-L-glutamate 5-semialdehyde + L-Glutamate (R02283, EC 2.6.1.11). Catalysed by acetylornithine/N-succinyldiaminopimelate aminotransferase: J1M35_09340.
Step 5: N-Acetylornithine <=> L-Ornithine. N-Acetylornithine + L-Glutamate <=> L-Ornithine + N-Acetyl-L-glutamate (R02282, EC 2.3.1.35). Catalysed by glutamate N-acetyltransferase / amino-acid N-acetyltransferase: argJ.

[Arginine biosynthesis, ornithine => arginine (module M00844, complete in this genome)]
Step 1: Carbamoyl phosphate + L-Ornithine => L-Citrulline. Carbamoyl phosphate + L-Ornithine <=> Orthophosphate + L-Citrulline (R01398, EC 2.1.3.3). Catalysed by ornithine carbamoyltransferase: argF (J1M35_09335).
Step 2: L-Citrulline + L-Aspartate => N-(L-Arginino)succinate. ATP + L-Citrulline + L-Aspartate <=> AMP + Diphosphate + N-(L-Arginino)succinate (R01954, EC 6.3.4.5). Catalysed by argininosuccinate synthase: argG (J1M35_02360).
Step 3: N-(L-Arginino)succinate => L-Arginine + Fumarate. N-(L-Arginino)succinate <=> Fumarate + L-Arginine (R01086, EC 4.3.2.1). Catalysed by argininosuccinate lyase: argH (J1M35_12150).

[Ornithine-ammonia cycle (module M00978, partly present)]
Step 1: Ammonia => L-Glutamine. ATP + L-Glutamate + Ammonia <=> ADP + Orthophosphate + L-Glutamine (R00253, EC 6.3.1.2). Catalysed by glutamine synthetase: glnA (J1M35_08620).
Step 2: L-Glutamine => Carbamoyl phosphate. 2 ATP + L-Glutamine + HCO3- + H2O <=> 2 ADP + Orthophosphate + L-Glutamate + Carbamoyl phosphate (R00575, EC 6.3.5.5). Catalysed by carbamoyl-phosphate synthase large subunit: carB (J1M35_05980); carbamoyl-phosphate synthase small subunit: carA (J1M35_05960).
Step 3: Carbamoyl phosphate => L-Citrulline. Reaction R01398 (argF), as in step 1 of module M00844.
Step 4: L-Citrulline => N-(L-Arginino)succinate. Reaction R01954 (argG), as in step 2 of module M00844.
Step 5: N-(L-Arginino)succinate => L-Arginine. Reaction R01086 (argH), as in step 3 of module M00844.
Step 6: L-Arginine => CO2 + Ammonia. Reaction R13308. No gene is listed for this step.

[Further reactions]
* L-Arginine => L-Ornithine + Urea. L-Arginine + H2O <=> L-Ornithine + Urea (R00551, EC 3.5.3.1). Catalysed by arginase: rocF (J1M35_00945).
* L-Glutamate <=> Ammonia. L-Glutamate + NAD+ + H2O <=> 2-Oxoglutarate + Ammonia + NADH + H+ (R00243, EC 1.4.1.3). Catalysed by glutamate dehydrogenase (NAD(P)+): J1M35_00480.
* L-Glutamate <=> Ammonia. L-Glutamate + NADP+ + H2O <=> 2-Oxoglutarate + Ammonia + NADPH + H+ (R00248, EC 1.4.1.3, 1.4.1.4). Catalysed by glutamate dehydrogenase (NAD(P)+): J1M35_00480; glutamate dehydrogenase (NADP+): gdhA (J1M35_04015).
* L-Glutamine => Ammonia. L-Glutamine + H2O <=> L-Glutamate + Ammonia (R00256, EC 3.5.1.38, 6.3.5.5). Catalysed by carbamoyl-phosphate synthase large subunit: carB; carbamoyl-phosphate synthase small subunit: carA; glutamin-(asparagin-)ase: J1M35_06600.
* 2-Oxoglutarate => L-Glutamate. L-Alanine + 2-Oxoglutarate <=> Pyruvate + L-Glutamate (R00258, EC 2.6.1.2). Catalysed by alanine-synthesizing transaminase: J1M35_12695.

[Modules complete in this genome]
* Ornithine biosynthesis, glutamate => ornithine (M00028)
* Arginine biosynthesis, ornithine => arginine (M00844)
